One subsystem of 1217696.3 (emmamglass/ProbioticsAndWomensHealth), a genome-scale metabolic model of Acinetobacter colistiniresistens: 6 reactions and 3 genes.
The model file names no subsystems; reactions are grouped by the subsystem or pathway that their identifiers have in BiGG, VMH, KEGG or MetaCyc, so a group may be only a fragment of its pathway.
Identifiers like pud:G9Q38_03850 are KEGG genes, often of other species, which seem to stand in for this genome's matching genes.

1. Glycochenodeoxycholate amidohydrolase, EC 3.5.1.24
   Glycochenodeoxycholate + H2O <=> Chenodiol + Glycine  (cytosol)
   Genes: pud:G9Q38_03850 or adp:NCTC12871_00060

2. Glycocholate amidohydrolase, EC 3.5.1.24
   Glycocholate + H2O <=> Cholate + Glycine  (cytosol)
   Genes: pud:G9Q38_03850 or adp:NCTC12871_00060

3. Taurocholate amidohydrolase, EC 3.5.1.24
   Taurocholate + H2O <=> Taurine + Cholate  (cytosol)
   Genes: pud:G9Q38_03850 or adp:NCTC12871_00060

4. chenodeoxycholoyltaurine amidohydrolase, EC 3.5.1.24, 3.5.1.74
   Taurochenodeoxycholate + H2O <=> Taurine + Chenodiol  (cytosol)
   Genes: pud:G9Q38_03850 or adp:NCTC12871_00060

5. 3alpha,7alpha-dihydroxy-5beta-cholestanoyl-CoA 25-epimerase, EC 5.1.99.4
   (25R)-3alpha,7alpha-Dihydroxy-5beta-cholestanoyl-CoA <=> (25S)-3alpha,7alpha-Dihydroxy-5beta-cholestanoyl-CoA  (cytosol)
   Genes: ads:FPL17_17950

6. 3alpha,7alpha,12alpha-trihydroxy-5beta-cholestan-26-oyl-CoA25-epimerase, EC 5.1.99.4
   (25R)-3alpha,7alpha,12alpha-Trihydroxy-5beta-cholestan-26-oyl-CoA <=> (25S)-3alpha,7alpha,12alpha-Trihydroxy-5beta-cholestan-26-oyl-CoA  (cytosol)
   Genes: ads:FPL17_17950

Genes: pud:G9Q38_03850, adp:NCTC12871_00060, ads:FPL17_17950

Subsystem: Primary bile acid biosynthesis